Pathway: Pyrimidine metabolism - Escherichia coli BL21(DE3)
KEGG pathway ebe00240
Organism: Escherichia coli BL21(DE3) (Prokaryotes > Bacteria > Enterobacteria > Escherichia)
Derived from the reference map by orthology, which does not show that the pathway is active here.
Class: Metabolism > Nucleotide metabolism

## De novo pyrimidine biosynthesis, glutamine (+ PRPP) => UMP (module M00051, complete in this genome)
1. L-Glutamine => Carbamoyl phosphate. 2 ATP + L-Glutamine + HCO3- + H2O <=> 2 ADP + Orthophosphate + L-Glutamate + Carbamoyl phosphate (R00575, EC 6.3.5.5). Catalysed by carbamoyl-phosphate synthase large subunit: carB (B21_00036); carbamoyl-phosphate synthase small subunit: carA (B21_00035).
2. Carbamoyl phosphate => N-Carbamoyl-L-aspartate. Carbamoyl phosphate + L-Aspartate <=> Orthophosphate + N-Carbamoyl-L-aspartate (R01397, EC 2.1.3.2). Catalysed by aspartate carbamoyltransferase catalytic subunit: pyrB (B21_04077); aspartate carbamoyltransferase regulatory subunit: pyrI (B21_04076).
3. N-Carbamoyl-L-aspartate <=> (S)-Dihydroorotate. (S)-Dihydroorotate + H2O <=> N-Carbamoyl-L-aspartate (R01993, EC 3.5.2.3). Catalysed by dihydroorotase: pyrC (B21_01066).
4. (S)-Dihydroorotate <=> Orotate. (S)-Dihydroorotate + Quinone <=> Orotate + Hydroquinone (R01868, EC 1.3.5.2). Catalysed by dihydroorotate dehydrogenase: pyrD (B21_00956).
5. Orotate + 5-Phospho-alpha-D-ribose 1-diphosphate <=> Orotidine 5'-phosphate. Orotidine 5'-phosphate + Diphosphate <=> Orotate + 5-Phospho-alpha-D-ribose 1-diphosphate (R01870, EC 2.4.2.10). Catalysed by orotate phosphoribosyltransferase: pyrE (B21_03451).
6. Orotidine 5'-phosphate => UMP. Orotidine 5'-phosphate <=> UMP + CO2 (R00965, EC 4.1.1.23). Catalysed by orotidine-5'-phosphate decarboxylase: pyrF (B21_01269).

## Pyrimidine deoxyribonucleotide biosynthesis, UDP => dTTP (module M00938, complete in this genome)
1. UDP => dUDP. dUDP + Thioredoxin disulfide + H2O <=> Thioredoxin + UDP (R02018, EC 1.17.4.1). Catalysed by ribonucleoside-diphosphate reductase alpha chain: nrdA (B21_02119), nrdE (B21_02495); ribonucleoside-diphosphate reductase beta chain: nrdB (B21_02120), nrdF (B21_02496).
2. dUDP <=> dUTP. ATP + dUDP <=> ADP + dUTP (R02331, EC 2.7.4.6). Catalysed by nucleoside-diphosphate kinase: ndk (B21_02372).
3. dUTP => dUMP. dUTP + H2O <=> dUMP + Diphosphate (R02100, EC 3.6.1.23). Catalysed by dUTP diphosphatase: dut (B21_03449).
4. dUMP => dTMP. dUMP + 5,10-Methylenetetrahydrofolate <=> Dihydrofolate + dTMP (R02101, EC 2.1.1.45). Catalysed by thymidylate synthase: thyA (B21_02636).
5. dTMP => dTDP. ATP + dTMP <=> ADP + dTDP (R02094, EC 2.7.4.9). Catalysed by dTMP kinase: tmk (B21_01102).
6. dTDP <=> dTTP. ATP + dTDP <=> ADP + dTTP (R02093, EC 2.7.4.6). Catalysed by nucleoside-diphosphate kinase: ndk.

## Pyrimidine ribonucleotide biosynthesis, UMP => UDP/UTP,CDP/CTP (module M00052, complete in this genome)
1. UMP <=> UDP. ATP + UMP <=> ADP + UDP (R00158, EC 2.7.4.22). Catalysed by uridylate kinase: pyrH (B21_00168).
2. UDP <=> UTP. ATP + UDP <=> ADP + UTP (R00156, EC 2.7.4.6). Catalysed by nucleoside-diphosphate kinase: ndk.
3. UTP => CTP. ATP + UTP + Ammonia <=> ADP + Orthophosphate + CTP (R00571, EC 6.3.4.2). Catalysed by CTP synthase: pyrG (B21_02587). Alternatively: ATP + UTP + L-Glutamine + H2O <=> ADP + Orthophosphate + CTP + L-Glutamate (R00573, EC 6.3.4.2). Catalysed by CTP synthase: pyrG.
4. CTP <=> CDP. ATP + CDP <=> ADP + CTP (R00570, EC 2.7.4.6). Catalysed by nucleoside-diphosphate kinase: ndk.

## Pyrimidine degradation, uracil => 3-hydroxypropanoate (module M00939, complete in this genome)
1. Uracil => (Z)-3-Ureidoacrylate peracid. Uracil + Reduced FMN + Oxygen <=> (Z)-3-Ureidoacrylate peracid + FMN (R09936, EC 1.14.99.46). Catalysed by pyrimidine oxygenase: rutA (B21_01022); flavin reductase: rutF (B21_01017).
2. (Z)-3-Ureidoacrylate peracid => (Z)-3-Peroxyaminoacrylate. (Z)-3-Ureidoacrylate peracid + H2O <=> (Z)-3-Peroxyaminoacrylate + Carbamate (R09947, EC 3.5.1.110). Catalysed by ureidoacrylate peracid hydrolase: rutB (B21_01021).
3. (Z)-3-Peroxyaminoacrylate <=> Aminoacrylate (R09982). Catalysed by aminoacrylate peracid reductase: rutC (B21_01020).
4. Aminoacrylate => 3-Oxopropanoate. Aminoacrylate + H2O <=> 3-Oxopropanoate + Ammonia (R09983, EC 3.5.1.-). Catalysed by aminoacrylate hydrolase: rutD (B21_01019).
5. 3-Oxopropanoate => 3-Hydroxypropanoate. 3-Hydroxypropanoate + NADP+ <=> 3-Oxopropanoate + NADPH + H+ (R09289, EC 1.1.1.-). Catalysed by 3-hydroxypropanoate dehydrogenase: rutE (B21_01018); 3-hydroxy acid dehydrogenase / malonic semialdehyde reductase: ydfG (B21_01509).

## Deoxyribonucleotide biosynthesis, ADP/GDP/CDP/UDP => dATP/dGTP/dCTP/dUTP (module M00053, complete in this genome)
1. ADP => dADP. dADP + Thioredoxin disulfide + H2O <=> Thioredoxin + ADP (R02017, EC 1.17.4.1). Catalysed by ribonucleoside-diphosphate reductase alpha chain: nrdA, nrdE; ribonucleoside-diphosphate reductase beta chain: nrdB, nrdF.
2. dADP => dATP. ATP + dADP <=> ADP + dATP (R01137, EC 2.7.4.6). Catalysed by nucleoside-diphosphate kinase: ndk.
3. New starting compound: GDP => dGDP. dGDP + Thioredoxin disulfide + H2O <=> GDP + Thioredoxin (R02019, EC 1.17.4.1). Catalysed by ribonucleoside-diphosphate reductase alpha chain: nrdA, nrdE; ribonucleoside-diphosphate reductase beta chain: nrdB, nrdF.
4. dGDP => dGTP. ATP + dGDP <=> ADP + dGTP (R01857, EC 2.7.4.6). Catalysed by nucleoside-diphosphate kinase: ndk.
5. New starting compound: CDP => dCDP. dCDP + Thioredoxin disulfide + H2O <=> Thioredoxin + CDP (R02024, EC 1.17.4.1). Catalysed by ribonucleoside-diphosphate reductase alpha chain: nrdA, nrdE; ribonucleoside-diphosphate reductase beta chain: nrdB, nrdF.
6. dCDP <=> dCTP. ATP + dCDP <=> ADP + dCTP (R02326, EC 2.7.4.6). Catalysed by nucleoside-diphosphate kinase: ndk.
7. New starting compound: UDP => dUDP. Reaction R02018 (nrdA, nrdE, nrdB, nrdF), as in step 1 of module M00938.
8. dUDP <=> dUTP. Reaction R02331 (ndk), as in step 2 of module M00938.

## Pyrimidine degradation, uracil => beta-alanine, thymine => 3-aminoisobutanoate (module M00046, partly present)
1. Uracil <=> 5,6-Dihydrouracil. 5,6-Dihydrouracil + NAD+ <=> Uracil + NADH + H+ (R00977, EC 1.3.1.1). Catalysed by dihydropyrimidine dehydrogenase (NAD+) subunit PreT: yeiT (B21_02034); dihydropyrimidine dehydrogenase (NAD+) subunit PreA: yeiA (B21_02035).
2. 5,6-Dihydrouracil <=> 3-Ureidopropionate. 5,6-Dihydrouracil + H2O <=> 3-Ureidopropionate (R02269, EC 3.5.2.2). Catalysed by dihydropyrimidinase: hyuA (B21_02668).
3. 3-Ureidopropionate => beta-Alanine. Reaction R00905. No gene is listed for this step.
4. New starting compound: Thymine <=> (R)-5,6-Dihydrothymine. (R)-5,6-Dihydrothymine + NAD+ <=> Thymine + NADH + H+ (R11026, EC 1.3.1.1). Catalysed by dihydropyrimidine dehydrogenase (NAD+) subunit PreT: yeiT; dihydropyrimidine dehydrogenase (NAD+) subunit PreA: yeiA.
5. (R)-5,6-Dihydrothymine <=> (R)-3-Ureidoisobutyrate. (R)-5,6-Dihydrothymine + H2O <=> (R)-3-Ureidoisobutyrate (R03055, EC 3.5.2.2). Catalysed by dihydropyrimidinase: hyuA.
6. (R)-3-Ureidoisobutyrate => (R)-3-Amino-2-methylpropanoate. Reaction R04666. No gene is listed for this step.

## Further reactions
* Uracil => UMP. UMP + Diphosphate <=> Uracil + 5-Phospho-alpha-D-ribose 1-diphosphate (R00966, EC 2.4.2.9). Catalysed by uracil phosphoribosyltransferase: upp (B21_02352).
* UMP => Uridine. UMP + H2O <=> Uridine + Orthophosphate (R00963, EC 3.1.3.5, 3.1.3.-). Catalysed by 5'-nucleotidase: nagD (B21_00623); 5'/3'-nucleotidase: surE (B21_02559); pyrimidine 5'-nucleotidase: yjjG (B21_04215); 5'-nucleotidase / UDP-sugar diphosphatase: ushA (B21_00436).
* Uridine => UMP. ATP + Uridine <=> ADP + UMP (R00964, EC 2.7.1.48). Catalysed by uridine kinase: udk (B21_01961).
* Uracil <=> Pseudouridine 5'-phosphate. Uracil + D-Ribose 5-phosphate <=> Pseudouridine 5'-phosphate + H2O (R01055, EC 4.2.1.70). Catalysed by pseudouridylate synthase: pscG (B21_02053).
* UMP => Uracil. UMP + H2O <=> Uracil + D-Ribose 5-phosphate (R12955, EC 3.2.2.10). Catalysed by pyrimidine/purine-5'-nucleotide nucleosidase: ygdH (B21_02602).
* Uridine => UMP. UTP + Uridine <=> UDP + UMP (R00967). Catalysed by uridine kinase: udk.
* Uridine => UMP. GTP + Uridine <=> GDP + UMP (R00968, EC 2.7.1.48). Catalysed by uridine kinase: udk.
* Uridine => UMP. ITP + Uridine <=> IDP + UMP (R00970). Catalysed by uridine kinase: udk.
* Uridine => Uracil. Uridine + H2O <=> Uracil + D-Ribose (R01080, EC 3.2.2.8). Catalysed by pyrimidine-specific ribonucleoside hydrolase: rihA (B21_00606); ribosylpyrimidine nucleosidase: rihB (B21_02050); non-specific riboncleoside hydrolase: rihC (B21_00033).
* Uridine <=> Uracil. Uridine + Orthophosphate <=> Uracil + alpha-D-Ribose 1-phosphate (R01876, EC 2.4.2.2, 2.4.2.3). Catalysed by uridine phosphorylase: udp (B21_03667); purine/pyrimidine-nucleoside phosphorylase: yaiE (B21_00342).
* Uridine => UMP. dGTP + Uridine <=> dGDP + UMP (R01880). Catalysed by uridine kinase: udk.
* Uridine => UMP. dTTP + Uridine <=> dTDP + UMP (R02097). Catalysed by uridine kinase: udk.
* Uridine => UMP. dCTP + Uridine <=> dCDP + UMP (R02327). Catalysed by uridine kinase: udk.
* Uridine => UMP. dUTP + Uridine <=> dUDP + UMP (R02332). Catalysed by uridine kinase: udk.
* dUMP => dUDP. ATP + dUMP <=> ADP + dUDP (R02098, EC 2.7.4.9). Catalysed by dTMP kinase: tmk.
* dUMP => Deoxyuridine. dUMP + H2O <=> Deoxyuridine + Orthophosphate (R02102, EC 3.1.3.5, 3.1.3.89, 3.1.3.-). Catalysed by 5'-nucleotidase: nagD; 5'/3'-nucleotidase: surE; 5'-deoxynucleotidase: yfbR (B21_02176); pyrimidine 5'-nucleotidase: yjjG; 5'-nucleotidase / UDP-sugar diphosphatase: ushA.
* Deoxyuridine => dUMP. ATP + Deoxyuridine <=> ADP + dUMP (R02099, EC 2.7.1.21). Catalysed by thymidine kinase: tdk (B21_01224).
* Deoxyuridine <=> Uracil. Deoxyuridine + Orthophosphate <=> Uracil + 2-Deoxy-D-ribose 1-phosphate (R02484, EC 2.4.2.3, 2.4.2.4). Catalysed by uridine phosphorylase: udp; thymidine phosphorylase: deoA (B21_04224).
* dTMP => Thymidine. dTMP + H2O <=> Thymidine + Orthophosphate (R01569, EC 3.1.3.5, 3.1.3.89, 3.1.3.-). Catalysed by 5'-nucleotidase: nagD; 5'/3'-nucleotidase: surE; 5'-deoxynucleotidase: yfbR; pyrimidine 5'-nucleotidase: yjjG; 5'-nucleotidase / UDP-sugar diphosphatase: ushA.
* Thymidine => dTMP. ATP + Thymidine <=> ADP + dTMP (R01567, EC 2.7.1.21). Catalysed by thymidine kinase: tdk.
* dTMP => Thymine. dTMP + H2O <=> Thymine + 2-Deoxy-D-ribose 1-phosphate (R12956, EC 3.2.2.10). Catalysed by pyrimidine/purine-5'-nucleotide nucleosidase: ygdH.
* Thymidine <=> Thymine + 2-Deoxy-D-ribose 1-phosphate. Thymidine + Orthophosphate <=> Thymine + 2-Deoxy-D-ribose 1-phosphate (R01570, EC 2.4.2.2, 2.4.2.4). Catalysed by thymidine phosphorylase: deoA; purine/pyrimidine-nucleoside phosphorylase: yaiE.
* dTTP => dTMP. dTTP + H2O <=> dTMP + Diphosphate (R11323, EC 3.6.1.9, 3.6.1.-). Catalysed by nucleoside triphosphate diphosphatase: mazG (B21_02588); nucleoside triphosphate pyrophosphatase: yhdE (B21_03058).
* Ureidoacrylate => Aminoacrylate + Carbamate. Ureidoacrylate + H2O <=> Aminoacrylate + Carbamate (R09980, EC 3.5.1.110). Catalysed by ureidoacrylate peracid hydrolase: rutB.
* UTP => UMP. UTP + H2O <=> UMP + Diphosphate (R00662, EC 3.6.1.9, 3.6.1.-). Catalysed by nucleoside triphosphate diphosphatase: mazG; nucleoside triphosphate pyrophosphatase: yhdE; UTP pyrophosphatase: ygjP (B21_02904).
* UTP => dUTP. UTP + Formate <=> dUTP + CO2 + H2O (R11635, EC 1.1.98.6). Catalysed by ribonucleoside-triphosphate reductase (formate): nrdD (B21_04070).
* CTP => CMP. CTP + H2O <=> CMP + Diphosphate (R00515, EC 3.6.1.65, 3.6.1.9, 3.6.1.-). Catalysed by nucleoside triphosphate diphosphatase: mazG; nucleoside triphosphate pyrophosphatase: yhdE; (d)CTP diphosphatase: nudG (B21_01716).
* CMP => Cytosine. CMP + H2O <=> Cytosine + D-Ribose 5-phosphate (R00510, EC 3.2.2.10). Catalysed by pyrimidine/purine-5'-nucleotide nucleosidase: ygdH.
* Cytosine => Uracil. Cytosine + H2O <=> Uracil + Ammonia (R00974, EC 3.5.4.1). Catalysed by cytosine/creatinine deaminase: codA (B21_00295).
* Cytosine <=> Cytidine. Cytidine + Orthophosphate <=> Cytosine + alpha-D-Ribose 1-phosphate (R02296, EC 2.4.2.2). Catalysed by purine/pyrimidine-nucleoside phosphorylase: yaiE.
* Cytidine => CMP. ATP + Cytidine <=> ADP + CMP (R00513, EC 2.7.1.48). Catalysed by uridine kinase: udk.
* CMP => Cytidine. CMP + H2O <=> Cytidine + Orthophosphate (R00511, EC 3.1.3.5, 3.1.3.-). Catalysed by 5'-nucleotidase: nagD; 5'/3'-nucleotidase: surE; pyrimidine 5'-nucleotidase: yjjG; 5'-nucleotidase / UDP-sugar diphosphatase: ushA.
* Cytidine => CMP. UTP + Cytidine <=> UDP + CMP (R00516). Catalysed by uridine kinase: udk.
* CMP <=> CDP. ATP + CMP <=> ADP + CDP (R00512, EC 2.7.4.25). Catalysed by CMP/dCMP kinase: cmk (B21_00921).
* dCTP => dCMP. dCTP + H2O <=> dCMP + Diphosphate (R01668, EC 3.6.1.65). Catalysed by (d)CTP diphosphatase: nudG.
* dCMP => Deoxycytidine. dCMP + H2O <=> Deoxycytidine + Orthophosphate (R01664, EC 3.1.3.5, 3.1.3.89, 3.1.3.-). Catalysed by 5'-nucleotidase: nagD; 5'/3'-nucleotidase: surE; 5'-deoxynucleotidase: yfbR; pyrimidine 5'-nucleotidase: yjjG; 5'-nucleotidase / UDP-sugar diphosphatase: ushA.
* dCMP <=> dCDP. ATP + dCMP <=> ADP + dCDP (R01665, EC 2.7.4.25). Catalysed by CMP/dCMP kinase: cmk.
* 2'-Deoxy-5-hydroxymethylcytidine-5'-diphosphate => 2'-Deoxy-5-hydroxymethylcytidine-5'-triphosphate. 2'-Deoxy-5-hydroxymethylcytidine-5'-diphosphate + ATP <=> 2'-Deoxy-5-hydroxymethylcytidine-5'-triphosphate + ADP (R00139, EC 2.7.4.6). Catalysed by nucleoside-diphosphate kinase: ndk.
* Deoxycytidine => Deoxyuridine. Deoxycytidine + H2O <=> Deoxyuridine + Ammonia (R02485, EC 3.5.4.5). Catalysed by cytidine deaminase: cdd (B21_02031).
* dCTP => dUTP. dCTP + H2O <=> dUTP + Ammonia (R02325, EC 3.5.4.13). Catalysed by dCTP deaminase: dcd (B21_01960).
* Cytidine => CMP. GTP + Cytidine <=> GDP + CMP (R00517, EC 2.7.1.48). Catalysed by uridine kinase: udk.
* Cytidine => CMP. dATP + Cytidine <=> dADP + CMP (R01548). Catalysed by uridine kinase: udk.
* Cytidine => Uridine. Cytidine + H2O <=> Uridine + Ammonia (R01878, EC 3.5.4.5). Catalysed by cytidine deaminase: cdd.
* Cytidine => CMP. dGTP + Cytidine <=> dGDP + CMP (R02091). Catalysed by uridine kinase: udk.
* Cytidine => Cytosine. Cytidine + H2O <=> Cytosine + D-Ribose (R02137, EC 3.2.2.8). Catalysed by pyrimidine-specific ribonucleoside hydrolase: rihA; ribosylpyrimidine nucleosidase: rihB; non-specific riboncleoside hydrolase: rihC.
* Cytidine => CMP. dCTP + Cytidine <=> dCDP + CMP (R02371). Catalysed by uridine kinase: udk.
* Cytidine => CMP. dUTP + Cytidine <=> dUDP + CMP (R02372). Catalysed by uridine kinase: udk.
* CTP => dCTP. CTP + Formate <=> dCTP + CO2 + H2O (R11636, EC 1.1.98.6). Catalysed by ribonucleoside-triphosphate reductase (formate): nrdD.
* 5-Methylcytosine => Thymine. 5-Methylcytosine + H2O <=> Thymine + Ammonia (R01411, EC 3.5.4.1). Catalysed by cytosine/creatinine deaminase: codA.
* Pseudouridine => Pseudouridine 5'-phosphate. ATP + Pseudouridine <=> ADP + Pseudouridine 5'-phosphate (R03315, EC 2.7.1.83). Catalysed by pseudouridine kinase: pscK (B21_02054).
* 2',3'-Cyclic UMP => 3'-UMP. 2',3'-Cyclic UMP + H2O <=> 3'-UMP (R03538, EC 3.1.4.16). Catalysed by 2',3'-cyclic-nucleotide 2'-phosphodiesterase / 3'-nucleotidase: cpdB (B21_04048).
* 3'-UMP => Uridine. 3'-UMP + H2O <=> Uridine + Orthophosphate (R01877, EC 3.1.3.6). Catalysed by 2',3'-cyclic-nucleotide 2'-phosphodiesterase / 3'-nucleotidase: cpdB; 5'/3'-nucleotidase: surE.
* 2',3'-Cyclic CMP => 3'-CMP. 2',3'-Cyclic CMP + H2O <=> 3'-CMP (R03929, EC 3.1.4.16). Catalysed by 2',3'-cyclic-nucleotide 2'-phosphodiesterase / 3'-nucleotidase: cpdB.
* 3'-CMP => Cytidine. 3'-CMP + H2O <=> Cytidine + Orthophosphate (R02370, EC 3.1.3.6). Catalysed by 2',3'-cyclic-nucleotide 2'-phosphodiesterase / 3'-nucleotidase: cpdB; 5'/3'-nucleotidase: surE.

## Compounds on the reference map, across all species
UDP; DNA; RNA; CMP; CTP; L-Glutamine; UTP; Urea; beta-Alanine; UMP; Uracil; CDP; 5-Phospho-alpha-D-ribose 1-diphosphate; Carbamoyl phosphate; Thymine; Thymidine; 3-Oxopropanoate; dCMP; Orotate; Uridine; (S)-Dihydroorotate; dTDP; dTMP; dUMP; Cytosine; Malonate; 5,6-Dihydrouracil; N-Carbamoyl-L-aspartate; dCTP; dTTP; dUTP; Cytidine; Deoxyuridine; 2-Deoxy-D-ribose 1-phosphate; dCDP; Barbiturate; Deoxycytidine; 3',5'-Cyclic CMP; 3-Hydroxypropanoate; Orotidine 5'-phosphate; Pseudouridine 5'-phosphate; (R)-3-Amino-2-methylpropanoate; dUDP; 3'-UMP; Carbamate; Pseudouridine; Methylmalonate; 2',3'-Cyclic CMP; 2',3'-Cyclic UMP; 5-Methylcytosine; 3-Ureidopropionate; 5-Hydroxymethyldeoxycytidylate; 5-Methylbarbiturate; 3'-CMP; P1,P4-Bis(5'-uridyl) tetraphosphate; 2'-Deoxy-5-hydroxymethylcytidine-5'-diphosphate; 2'-Deoxy-5-hydroxymethylcytidine-5'-triphosphate; 3-Oxo-3-ureidopropanoate; (Z)-3-Ureidoacrylate peracid; (Z)-3-Peroxyaminoacrylate; Aminoacrylate; Ureidoacrylate; 3-Oxo-3-ureidoisobutyrate; (R)-5,6-Dihydrothymine; (R)-3-Ureidoisobutyrate; 3',5'-Cyclic UMP

## Modules complete in this genome
* De novo pyrimidine biosynthesis, glutamine (+ PRPP) => UMP (M00051)
* Pyrimidine ribonucleotide biosynthesis, UMP => UDP/UTP,CDP/CTP (M00052)
* Deoxyribonucleotide biosynthesis, ADP/GDP/CDP/UDP => dATP/dGTP/dCTP/dUTP (M00053)
* Pyrimidine deoxyribonucleotide biosynthesis, UDP => dTTP (M00938)
* Pyrimidine degradation, uracil => 3-hydroxypropanoate (M00939)

## Related pathways
* Pentose phosphate pathway; Arginine biosynthesis; Alanine, aspartate and glutamate metabolism; Valine, leucine and isoleucine degradation; beta-Alanine metabolism
